Propanoate degradation in Slackia faecicanis

Class: Organic acid metabolism. Proteins placed by automatic annotation (unreviewed entries).

Member: 3-isopropylmalate dehydratase (EC 4.2.1.33). Genes: leuC (DMP07_06730, A0A3N0AE72)
  (2R,3S)-3-isopropylmalate = (2S)-2-isopropylmalate [RHEA:32287]
